(R)-pantothenate biosynthesis in Pedobacter cryoconitis

Class: Cofactor biosynthesis. Proteins placed by automatic annotation (unreviewed entries).

Sub-pathway: (R)-pantoate from 3-methyl-2-oxobutanoate
Step 1 of 2: 3-methyl-2-oxobutanoate hydroxymethyltransferase (EC 2.1.2.11). Genes: panB (AY601_3541, A0A127VGG3)
  (6R)-5,10-methylene-5,6,7,8-tetrahydrofolate + 3-methyl-2-oxobutanoate + H2O = 2-dehydropantoate + (6S)-5,6,7,8-tetrahydrofolate [RHEA:11824]
Step 2 of 2: 2-dehydropantoate 2-reductase (EC 1.1.1.169). Genes: AY601_1293 (A0A127VA35)
  (R)-pantoate + NADP(+) = 2-dehydropantoate + NADPH + H(+) [RHEA:16233]

Sub-pathway: beta-alanine from L-aspartate
Step 1 of 1: aspartate 1-decarboxylase (EC 4.1.1.11). Genes: panD (AY601_3987, A0A127VHS9)
  L-aspartate + H(+) = beta-alanine + CO2 [RHEA:19497]

Sub-pathway: (R)-pantothenate from (R)-pantoate and beta-alanine
Step 1 of 1: pantoate--beta-alanine ligase (AMP-forming) (EC 6.3.2.1). Genes: panC (AY601_3988, A0A127VI20)
  (R)-pantoate + beta-alanine + ATP = (R)-pantothenate + AMP + diphosphate + H(+) [RHEA:10912]
